Organism: Candidatus Endolissoclinum faulkneri L2. Proteins placed by automatic annotation (unreviewed entries).

Sub-pathway: UDP from UMP (UMPK route)
Step 1 of 1: UMP kinase (EC 2.7.4.22). Genes: pyrH (A1OE_813, K7Z4R3)
  UMP + ATP = UDP + ADP [RHEA:24400]

Sub-pathway: CTP from UDP
Step 2 of 2: CTP synthase (glutamine hydrolyzing) (EC 6.3.4.2). Genes: pyrG (A1OE_631, K7YQJ0)
  UTP + L-glutamine + ATP + H2O = CTP + L-glutamate + ADP + phosphate + 2 H(+) [RHEA:26426]
  UTP + NH4(+) + ATP = CTP + ADP + phosphate + 2 H(+) [RHEA:16597]
  L-glutamine + H2O = L-glutamate + NH4(+) [RHEA:15889]

Pathway: CTP biosynthesis via de novo pathway (pyrimidine metabolism) in Candidatus Endolissoclinum faulkneri L2.
